AGORA2 Coprococcus eutactus ERR2221154: Vitamin B6 metabolism
Organism: Coprococcus eutactus ERR2221154
7 reactions and 7 genes.

- D-Erythrose 4-phosphate + H2O + NAD+ <-> 4-Phospho-D-erythronate + 2 H+ + NADH in the cytosol. Erythrose 4-phosphate dehydrogenase (EC 1.2.1.72), encoded by ERR2221154.contigs.RAST.CDS.2534. MetaNetX MNXR1822.
- Glyceraldehyde 3-phosphate + L-glutamine + D-ribulose 5-phosphate(2-) -> L-glutamate + 3 H2O + H+ + phosphate + Pyridoxal 5-phosphate in the cytosol. Pyridoxine biosynthesis glutamine amidotransferase (EC 2.4.2.-), encoded by ERR2221154.contigs.RAST.CDS.1651 or ERR2221154.contigs.RAST.CDS.1652. MetaNetX MNXR79873.
- L-glutamate + 2-Oxo-3-hydroxy-4-phosphobutanoate <-> 2-Oxoglutarate + O-Phospho-4-hydroxy-L-threonine in the cytosol. O-Phospho-4-hydroxy-L-threonine:2-oxoglutarate aminotransferase (EC 2.6.1.52), encoded by ERR2221154.contigs.RAST.CDS.1816. MetaNetX MNXR32039.
- H2O + O-Phospho-4-hydroxy-L-threonine -> 4-Hydroxy-L-threonine + phosphate in the cytosol. 4-Hydroxy-L-threonine synthase (EC 4.2.3.1), encoded by ERR2221154.contigs.RAST.CDS.420. MetaNetX MNXR239.
- ATP + Pyridoxamine -> ADP + H+ + Pyridoxamine 5-phosphate in the cytosol. Pyridoxamine Kinase (EC 2.7.1.35), encoded by ERR2221154.contigs.RAST.CDS.353 or ERR2221154.contigs.RAST.CDS.343. Rhea 25107; KEGG R02493; MetaNetX MNXR103357.
- ATP + Pyridoxal -> ADP + H+ + Pyridoxal 5-phosphate in the cytosol. Pyridoxal Kinase (EC 2.7.1.35), encoded by ERR2221154.contigs.RAST.CDS.353 or ERR2221154.contigs.RAST.CDS.343. Rhea 10227; KEGG R00174; MetaNetX MNXR103361.
- ATP + Pyridoxine -> ADP + H+ + Pyridoxine 5-phosphate in the cytosol. Pyridoxine Kinase (EC 2.7.1.35), encoded by ERR2221154.contigs.RAST.CDS.343 or ERR2221154.contigs.RAST.CDS.353. Rhea 25111; KEGG R01909; MetaNetX MNXR103362.